MapMan bin: Amino acid metabolism > shikimate group amino acid biosynthesis > tryptophan
Species: Marchantia polymorpha
Database: MapMan bin assignment (MapMan store resource 538)
Identifier: 4.5.3
Parent bin: Amino acid metabolism > shikimate group amino acid biosynthesis
Child terms with annotated genes: Amino acid metabolism > shikimate group amino acid biosynthesis > tryptophan > anthranilate synthase heterodimer (2); Amino acid metabolism > shikimate group amino acid biosynthesis > tryptophan > anthranilate phosphoribosyltransferase (1); Amino acid metabolism > shikimate group amino acid biosynthesis > tryptophan > phosphoribosyanthranilate isomerase (1); Amino acid metabolism > shikimate group amino acid biosynthesis > tryptophan > indole-3-glycerol phosphate synthase (1); Amino acid metabolism > shikimate group amino acid biosynthesis > tryptophan > tryptophan synthase heterodimer (3)

Amino acid metabolism > shikimate group amino acid biosynthesis > tryptophan > anthranilate synthase heterodimer (2):
- mapoly0025s0009
- mapoly0037s0136

Amino acid metabolism > shikimate group amino acid biosynthesis > tryptophan > anthranilate phosphoribosyltransferase (1):
mapoly0027s0124

Amino acid metabolism > shikimate group amino acid biosynthesis > tryptophan > phosphoribosyanthranilate isomerase (1):
- mapoly0041s0067

Amino acid metabolism > shikimate group amino acid biosynthesis > tryptophan > indole-3-glycerol phosphate synthase (1):
mapoly0007s0091

Amino acid metabolism > shikimate group amino acid biosynthesis > tryptophan > tryptophan synthase heterodimer (3):
- mapoly0002s0153
- mapoly0011s0212
- mapoly0113s0061
